L-asparagine biosynthesis in Bos mutus

Class: Amino-acid biosynthesis. Proteins placed by automatic annotation (unreviewed entries).

Sub-pathway: L-asparagine from L-aspartate (L-Gln route)
Step 1 of 1: asparagine synthase (glutamine-hydrolyzing) (EC 6.3.5.4). Genes: E5288_WYG001399 (A0A6B0R189)
  L-aspartate + L-glutamine + ATP + H2O = L-asparagine + L-glutamate + AMP + diphosphate + H(+) [RHEA:12228]
